Pathway: Carbon fixation pathways in prokaryotes - Photobacterium damselae subsp. damselae
KEGG pathway pds00720
Organism: Photobacterium damselae subsp. damselae (Prokaryotes > Bacteria > other Gammaproteobacteria > Photobacterium)
Projected from a reference pathway through KEGG orthologs, so not all of it need apply to this organism.
Class: Metabolism > Energy metabolism

## Phosphate acetyltransferase-acetate kinase pathway, acetyl-CoA => acetate (module M00579, complete in this genome)
1) Acetyl-CoA <=> Acetyl phosphate. Acetyl-CoA + Orthophosphate <=> CoA + Acetyl phosphate (R00230, EC 2.3.1.8). Catalysed by phosphate acetyltransferase: CAY62_10255.
2) Acetyl phosphate <=> Acetate. ATP + Acetate <=> ADP + Acetyl phosphate (R00315, EC 2.7.2.1). Catalysed by acetate kinase: CAY62_10250, CAY62_18485.

## Reductive citrate cycle (Arnon-Buchanan cycle) (module M00173, partly present)
1) Acetyl-CoA => Pyruvate. 2 Reduced ferredoxin + Acetyl-CoA + CO2 + 2 H+ <=> 2 Oxidized ferredoxin + Pyruvate + CoA (R01196, EC 1.2.7.1). Catalysed by pyruvate-ferredoxin/flavodoxin oxidoreductase: CAY62_09400. Alternatively: Pyruvate + CoA + Oxidized flavodoxin <=> Acetyl-CoA + CO2 + Reduced flavodoxin (R10866, EC 1.2.8.1). Catalysed by pyruvate-ferredoxin/flavodoxin oxidoreductase: CAY62_09400.
2) Pyruvate => Phosphoenolpyruvate. Reaction R00199 or R00206. No gene is listed for this step.
3) Phosphoenolpyruvate => Oxaloacetate. Orthophosphate + Oxaloacetate <=> H2O + Phosphoenolpyruvate + CO2 (R00345, EC 4.1.1.31). Catalysed by phosphoenolpyruvate carboxylase: CAY62_13225.
4) Oxaloacetate => (S)-Malate. (S)-Malate + NAD+ <=> Oxaloacetate + NADH + H+ (R00342, EC 1.1.1.37). Catalysed by malate dehydrogenase: CAY62_01175.
5) (S)-Malate <=> Fumarate. (S)-Malate <=> Fumarate + H2O (R01082, EC 4.2.1.2). Catalysed by fumarate hydratase, class I: CAY62_07980; fumarate hydratase, class II: aspA (CAY62_15175).
6) Fumarate <=> Succinate. Quinone + Succinate <=> Hydroquinone + Fumarate (R02164, EC 1.3.5.1). Catalysed by succinate dehydrogenase flavoprotein subunit: CAY62_04140; succinate dehydrogenase iron-sulfur subunit: sdhB (CAY62_04145); succinate dehydrogenase cytochrome b subunit: CAY62_04130; succinate dehydrogenase membrane anchor subunit: CAY62_04135; succinate dehydrogenase flavoprotein subunit: CAY62_00705; succinate dehydrogenase iron-sulfur subunit: CAY62_00700; succinate dehydrogenase subunit C: CAY62_00695; succinate dehydrogenase subunit D: CAY62_00690.
7) Succinate => Succinyl-CoA. ATP + Succinate + CoA <=> ADP + Orthophosphate + Succinyl-CoA (R00405, EC 6.2.1.5). Catalysed by succinyl-CoA synthetase alpha subunit: CAY62_04165; succinyl-CoA synthetase beta subunit: CAY62_04160.
8) Succinyl-CoA => 2-Oxoglutarate. Reaction R01197. No gene is listed for this step.
9) 2-Oxoglutarate => Isocitrate. Isocitrate + NADP+ <=> 2-Oxoglutarate + CO2 + NADPH + H+ (R00267, EC 1.1.1.42). Catalysed by isocitrate dehydrogenase: CAY62_09140.
10) Isocitrate => cis-Aconitate. Isocitrate <=> cis-Aconitate + H2O (R01900, EC 4.2.1.3). Catalysed by aconitate hydratase 2 / 2-methylisocitrate dehydratase: CAY62_12175.
11) cis-Aconitate => Citrate. Citrate <=> cis-Aconitate + H2O (R01325, EC 4.2.1.3). Catalysed by aconitate hydratase 2 / 2-methylisocitrate dehydratase: CAY62_12175.
12) Citrate => (3S)-Citryl-CoA. Reaction R01322. No gene is listed for this step.
13) (3S)-Citryl-CoA => Oxaloacetate + Acetyl-CoA. Reaction R00354. No gene is listed for this step.

## Further reactions
Acetyl-CoA => Malonyl-CoA. ATP + Acetyl-CoA + HCO3- <=> ADP + Orthophosphate + Malonyl-CoA (R00742, EC 6.4.1.2). Catalysed by acetyl-CoA carboxylase, biotin carboxylase subunit: CAY62_00590; acetyl-CoA carboxylase carboxyl transferase subunit alpha: CAY62_11020; acetyl-CoA carboxylase carboxyl transferase subunit beta: CAY62_09760; acetyl-CoA carboxylase biotin carboxyl carrier protein: CAY62_00595.
Acetoacetyl-CoA => Acetyl-CoA. 2 Acetyl-CoA <=> CoA + Acetoacetyl-CoA (R00238, EC 2.3.1.9). Catalysed by acetyl-CoA C-acetyltransferase: CAY62_04600.
Formate + Tetrahydrofolate => 10-Formyltetrahydrofolate. Tetrahydrofolate + Formate + ATP <=> ADP + Orthophosphate + 10-Formyltetrahydrofolate (R00943, EC 6.3.4.3). Catalysed by formate--tetrahydrofolate ligase: CAY62_10210.
10-Formyltetrahydrofolate => 5,10-Methenyltetrahydrofolate. 5,10-Methenyltetrahydrofolate + H2O <=> 10-Formyltetrahydrofolate + H+ (R01655, EC 3.5.4.9). Catalysed by methylenetetrahydrofolate dehydrogenase (NADP+) / methenyltetrahydrofolate cyclohydrolase: CAY62_09685.
5,10-Methenyltetrahydrofolate => 5,10-Methylenetetrahydrofolate. 5,10-Methylenetetrahydrofolate + NADP+ <=> 5,10-Methenyltetrahydrofolate + NADPH (R01220, EC 1.5.1.5). Catalysed by methylenetetrahydrofolate dehydrogenase (NADP+) / methenyltetrahydrofolate cyclohydrolase: CAY62_09685.
Acetate => Acetyl-CoA. ATP + Acetate + CoA <=> AMP + Diphosphate + Acetyl-CoA (R00235, EC 6.2.1.1). Catalysed by acetyl-CoA synthetase: CAY62_00605.

## Modules complete in this genome
Phosphate acetyltransferase-acetate kinase pathway, acetyl-CoA => acetate (M00579)
